Target: Pccb
Organism: Mus musculus (translated from human by orthology)
Identifier: Q99MN9
Protein name: Propionyl-CoA carboxylase beta chain, mitochondrial

Regulation collected from pathway and interaction resources:
- Myc (Myc proto-oncogene protein) activates Pccb [SPIKE; PMID 17093053]
- Binding partners, no direction known: Pcca [DIP, HINT, HPRD, IntAct; PMID 20725044, 33961781, 11749052]; Pccb [HINT, HPRD; PMID 11749052]